Organism: Aspergillus piperis CBS 112811. Proteins placed by automatic annotation (unreviewed entries).

Sub-pathway: CTP from cytidine
Step 1 of 3: uridine/cytidine kinase (EC 2.7.1.48). Genes: BO85DRAFT_388001 (A0A8G1RHU5)
  uridine + ATP = UMP + ADP + H(+) [RHEA:16825]
  cytidine + ATP = CMP + ADP + H(+) [RHEA:24674]

Pathway: CTP biosynthesis via salvage pathway (pyrimidine metabolism) in Aspergillus piperis CBS 112811.
